Adenosylcobalamin biosynthesis in Rhodovulum strictum

Class: Cofactor biosynthesis. Proteins placed by automatic annotation (unreviewed entries).

Sub-pathway: cob(II)yrinate a,c-diamide from precorrin-2 (aerobic route)
Step 9 of 10: hydrogenobyrinic acid a,c-diamide synthase (glutamine-hydrolyzing) (EC 6.3.5.9). Genes: cobB (GH815_12235, A0A844BBE0)
  hydrogenobyrinate + 2 L-glutamine + 2 ATP + 2 H2O = hydrogenobyrinate a,c-diamide + 2 L-glutamate + 2 ADP + 2 phosphate + 2 H(+) [RHEA:12544]

Sub-pathway: adenosylcobalamin from cob(II)yrinate a,c-diamide
Step 2 of 7: corrinoid adenosyltransferase (EC 2.5.1.17). Genes: cobO (GH815_12195, A0A844B5V5)
  2 cob(II)yrinate a,c diamide + reduced [electron-transfer flavoprotein] + 2 ATP = 2 adenosylcob(III)yrinate a,c-diamide + 2 triphosphate + oxidized [electron-transfer flavoprotein] + 3 H(+) [RHEA:11528]
  2 cob(II)alamin + reduced [electron-transfer flavoprotein] + 2 ATP = 2 adenosylcob(III)alamin + 2 triphosphate + oxidized [electron-transfer flavoprotein] + 3 H(+) [RHEA:28671]
Step 5 of 7: adenosylcobinamide-phosphate guanylyltransferase (EC 2.7.7.62); adenosylcobinamide kinase (EC 2.7.1.156). Genes: cobU (GH815_06660, A0A844BDG9)
  adenosylcob(III)inamide phosphate + GTP + H(+) = adenosylcob(III)inamide-GDP + diphosphate [RHEA:22712]
  adenosylcob(III)inamide + ATP = adenosylcob(III)inamide phosphate + ADP + H(+) [RHEA:15769]
  adenosylcob(III)inamide + GTP = adenosylcob(III)inamide phosphate + GDP + H(+) [RHEA:15765]
Step 7 of 7: adenosylcobinamide-GDP ribazoletransferase (EC 2.7.8.26). Genes: cobS (GH815_10505, A0A844BAI2)
  alpha-ribazole + adenosylcob(III)inamide-GDP = adenosylcob(III)alamin + GMP + H(+) [RHEA:16049]
  alpha-ribazole 5'-phosphate + adenosylcob(III)inamide-GDP = adenosylcob(III)alamin 5'-phosphate + GMP + H(+) [RHEA:23560]

Not placed at a step:
Member: threonine-phosphate decarboxylase (EC 4.1.1.81). Genes: GH815_06670 (A0A844B3F6)
  O-phospho-L-threonine + H(+) = (R)-1-aminopropan-2-yl phosphate + CO2 [RHEA:11492]
Other members. Genes: GH815_12270 (A0A844B6C2), cobI (GH815_12265, A0A844B818), cobQ (GH815_00835, A0A844BA07), cobQ (GH815_12185, A0A844BBD0), cobJ (GH815_12260, A0A844BGQ7), GH815_12255 (A0A844BGY8), cobQ (GH815_12190, A0A844BJK7), cobM (GH815_12240, A0A844BJL4), cobD (GH815_10495, A0A844BK81), cbiE (GH815_12250, A0A844BP64)
